One subsystem of Paraburkholderia_fungorum_MAG_04_testmultiplegenomes (TheMEMOLab/SalmonMicrobialGenomeAtlas_SMGA), a genome-scale metabolic model of Paraburkholderia fungorum: 3 reactions and 3 genes.

- Cyanate + H+ + Bicarbonate <-> Carbamate + CO2 in the cytosol. Cyanate C-N-lyase, encoded by Paraburkholderia_fungorum_MAG_04__testmultiplegenomes.RAST.CDS.8012 or Paraburkholderia_fungorum_MAG_04__testmultiplegenomes.RAST.CDS.3934.
- NADH + 2 Nitric oxide + 2 O2 -> H+ + NAD+ + 2 Nitrate in the cytosol. nitric oxide dioxygenase (EC 1.14.12.17), encoded by Paraburkholderia_fungorum_MAG_04__testmultiplegenomes.RAST.CDS.1071.
- NADPH + 2 Nitric oxide + 2 O2 -> H+ + NADP+ + 2 Nitrate in the cytosol. nitric oxide dioxygenase (EC 1.14.12.17), encoded by Paraburkholderia_fungorum_MAG_04__testmultiplegenomes.RAST.CDS.1071.

Subsystem: Nitrogen metabolism